Unassigned in Lelliottia amnigena
Subsystem of Lelliottia_amnigena_S37_bc37_testmultiplegenomes (TheMEMOLab/SalmonMicrobialGenomeAtlas_SMGA), a genome-scale metabolic model of Lelliottia amnigena. It holds 4 reactions and 5 genes.

1. Propinol Adenylate:Coa Ligase (AMP-Forming) Ec:6.2.1.17 Ec:6.2.1.1
   Propinol adenylate + Coenzyme A <-> AMP + proton + Propanoyl-CoA  (cytosol)
   Genes: Lelliottia_amnigena_S37_bc37__testmultiplegenomes.RAST.CDS.1282 or Lelliottia_amnigena_S37_bc37__testmultiplegenomes.RAST.CDS.1283

2. ATP:(R)-Glycerate 3-Phosphotransferase Ec:2.7.1.31
   ATP + D-glycerate -> 3-Phospho-D-glycerate + ADP + proton  (cytosol)
   Genes: Lelliottia_amnigena_S37_bc37__testmultiplegenomes.RAST.CDS.5716

3. Isocitrate:NADP+ Oxidoreductase (Decarboxylating) Ec:1.1.1.42
   Isocitrate + Nicotinamide adenine dinucleotide phosphate <-> oxalatosuccinate(3-) + proton + Nicotinamide adenine dinucleotide phosphate - reduced  (cytosol)
   Genes: Lelliottia_amnigena_S37_bc37__testmultiplegenomes.RAST.CDS.2824 or Lelliottia_amnigena_S37_bc37__testmultiplegenomes.RAST.CDS.2825

4. Oxalosuccinate:NADP+ Oxidoreductase (Decarboxylating) Ec:1.1.1.42
   oxalatosuccinate(3-) + proton -> 2-Oxoglutarate + Carbon dioxide  (cytosol)
   Genes: Lelliottia_amnigena_S37_bc37__testmultiplegenomes.RAST.CDS.2825 or Lelliottia_amnigena_S37_bc37__testmultiplegenomes.RAST.CDS.2824